Organism: Medicago truncatula
Source: MapMan bin assignment (PLAZA 5.0)

Writer component BMI1 (4):
Medtr7g096210, Medtr1g057690, Medtr1g093150, Medtr7g115240

Writer component RING1 (5):
Medtr4g091110, Medtr6g080720, Medtr4g058600, Medtr4g088520, Medtr2g090595

Regulatory component EMF1 (2):
Medtr3g110082, Medtr3g110132

LHP1-regulatory component ELP1 (1):
Medtr2g059200

MapMan bin: Chromatin organisation > post-translational histone modification > PRC1 bifunctional histone ubiquitination and methylation reader complex > core components
Identifier: 12.3.6.1
Parent bin: Chromatin organisation > post-translational histone modification > PRC1 bifunctional histone ubiquitination and methylation reader complex
Child terms with annotated genes: Chromatin organisation > post-translational histone modification > PRC1 bifunctional histone ubiquitination and methylation reader complex > core components > modification writer component BMI1 (4); Chromatin organisation > post-translational histone modification > PRC1 bifunctional histone ubiquitination and methylation reader complex > core components > modification writer component RING1 (5); Chromatin organisation > post-translational histone modification > PRC1 bifunctional histone ubiquitination and methylation reader complex > core components > regulatory component EMF1 (2); Chromatin organisation > post-translational histone modification > PRC1 bifunctional histone ubiquitination and methylation reader complex > core components > LHP1-regulatory component ELP1 (1)
